MapMan bin: Secondary metabolism > terpenoids > methylerythritol phosphate (MEP) pathway > 1-deoxy-D-xylulose 5-phosphate synthase (DXS)
Species: Prasinoderma coloniale
Database: MapMan bin assignment (PLAZA 5.0)
Identifier: 9.1.2.2
Parent bin: Secondary metabolism > terpenoids > methylerythritol phosphate (MEP) pathway

Genes assigned to this bin (1):
- PRCOL_00004999
